EMBL GEMs Arthrobacter woluwensis DSM 10495: Galactose metabolism
Organism: Arthrobacter woluwensis DSM 10495
3 reactions and 1 gene.
The model file names no subsystems; reactions are grouped by the subsystem or pathway that their identifiers have in BiGG, VMH, KEGG or MetaCyc, so a group may be only a fragment of its pathway.

reaction | equation | compartment | EC | gene rule | PMID
Galactose 1 phosphate uridylyltransferase | Alpha-D-Galactose 1-phosphate + H+ + UTP ⇌ Diphosphate + UDPgalactose | cytosol | 2.7.7.64 | WP_066214519.1 | -
Beta-glucuronidase (tryptophanyl) | H2O + Tryptophanyl-beta-D-glucuronide → D-Glucuronate + H+ + L-Tryptophan | cytosol | - | - | -
Glucuronosyltransferase (tryptophanyl) | L-Tryptophan + UDP-D-glucuronate ⇌ UDP + Tryptophanyl-beta-D-glucuronide | cytosol | - | - | -